Hopanoid biosynthesis in Paenibacillus swuensis

Class: Secondary metabolite biosynthesis. Proteins placed by automatic annotation (unreviewed entries).

Other members. Genes: SY83_08975 (A0A172TPH5)
